Ethanolamine degradation in Ferrimonas lipolytica

Class: Amine and polyamine degradation. Proteins placed by automatic annotation (unreviewed entries).

Member: ethanolamine ammonia-lyase (EC 4.3.1.7). Genes: eutB (HER31_01550, A0A6H1U9G9), eutC (HER31_01545, A0A6H1U9I9)
  ethanolamine = acetaldehyde + NH4(+) [RHEA:15313]
